# Lipid metabolism > fatty acid biosynthesis > fatty acid desaturation > trans-delta-3-hexadecenoic acid phosphatidylglycerol desaturase (FAD4)

Organism: Hordeum vulgare
Source: MapMan bin assignment (PLAZA 5.0)

Genes assigned to this bin (1):
- Horvu_MOREX_6H01G132600

Identifier: 5.1.7.4
Parent bin: Lipid metabolism > fatty acid biosynthesis > fatty acid desaturation
